A KEGG organism pathway
Organism: Liquorilactobacillus nagelii (Prokaryotes > Bacteria > Bacilli > Liquorilactobacillus)
The steps and any description are KEGG's general ones. This genome's genes are matched to them by orthology.

## Reaction sequence 1
(1) beta-D-Glucose 6-phosphate => D-Glucono-1,5-lactone 6-phosphate. beta-D-Glucose 6-phosphate + NADP+ <=> D-Glucono-1,5-lactone 6-phosphate + NADPH + H+ (R02736, EC 1.1.1.363, 1.1.1.49). Catalysed by glucose-6-phosphate 1-dehydrogenase: BSQ50_02990. Alternatively: beta-D-Glucose 6-phosphate + NAD+ <=> D-Glucono-1,5-lactone 6-phosphate + NADH + H+ (R10907, EC 1.1.1.363). Catalysed by glucose-6-phosphate 1-dehydrogenase: BSQ50_02990.
(2) D-Glucono-1,5-lactone 6-phosphate => 6-Phospho-D-gluconate. D-Glucono-1,5-lactone 6-phosphate + H2O <=> 6-Phospho-D-gluconate (R02035, EC 3.1.1.31). Catalysed by 6-phosphogluconolactonase: BSQ50_02805.
(3) 6-Phospho-D-gluconate => D-Ribulose 5-phosphate. 6-Phospho-D-gluconate + NADP+ <=> D-Ribulose 5-phosphate + CO2 + NADPH + H+ (R01528, EC 1.1.1.44). Catalysed by 6-phosphogluconate dehydrogenase: BSQ50_06855, BSQ50_10385. Alternatively: 6-Phospho-D-gluconate + NAD+ <=> D-Ribulose 5-phosphate + CO2 + NADH + H+ (R10221, EC 1.1.1.343). Catalysed by 6-phosphogluconate dehydrogenase: BSQ50_06855, BSQ50_10385.

## Reaction sequence 2 (genes listed for only part of it)
(1) beta-D-Glucose 6-phosphate => D-Glucono-1,5-lactone 6-phosphate. Reaction R02736 (BSQ50_02990), as in step 1 of reaction sequence 1. Alternatively: Reaction R10907 (BSQ50_02990), as in step 1 of reaction sequence 1.
(2) D-Glucono-1,5-lactone 6-phosphate => 6-Phospho-D-gluconate. Reaction R02035 (BSQ50_02805), as in step 2 of reaction sequence 1.
(3) 6-Phospho-D-gluconate => D-Ribulose 5-phosphate. Reaction R01528 (BSQ50_06855, BSQ50_10385), as in step 3 of reaction sequence 1. Alternatively: Reaction R10221 (BSQ50_06855, BSQ50_10385), as in step 3 of reaction sequence 1.
(4) D-Ribulose 5-phosphate <=> D-Xylulose 5-phosphate (R01529, EC 5.1.3.1). Catalysed by ribulose-phosphate 3-epimerase: BSQ50_07245.
(5) From the product of step 3: D-Ribulose 5-phosphate <=> D-Ribose 5-phosphate. D-Ribose 5-phosphate <=> D-Ribulose 5-phosphate (R01056, EC 5.3.1.6). Catalysed by ribose 5-phosphate isomerase A: BSQ50_02120, BSQ50_09890; ribose 5-phosphate isomerase B: BSQ50_04870, BSQ50_08850.
(6) D-Ribose 5-phosphate + D-Xylulose 5-phosphate <=> Sedoheptulose 7-phosphate + D-Glyceraldehyde 3-phosphate. Sedoheptulose 7-phosphate + D-Glyceraldehyde 3-phosphate <=> D-Ribose 5-phosphate + D-Xylulose 5-phosphate (R01641, EC 2.2.1.1). Catalysed by transketolase: BSQ50_03545.
(7) Sedoheptulose 7-phosphate + D-Glyceraldehyde 3-phosphate <=> D-Erythrose 4-phosphate + D-Fructose 6-phosphate. Reaction R08575. No gene is listed for this step.
(8) D-Erythrose 4-phosphate + D-Xylulose 5-phosphate <=> D-Fructose 6-phosphate + D-Glyceraldehyde 3-phosphate. D-Fructose 6-phosphate + D-Glyceraldehyde 3-phosphate <=> D-Erythrose 4-phosphate + D-Xylulose 5-phosphate (R01067, EC 2.2.1.1). Catalysed by transketolase: BSQ50_03545.
(9) D-Fructose 6-phosphate <=> alpha-D-Glucose 6-phosphate. alpha-D-Glucose 6-phosphate <=> D-Fructose 6-phosphate (R13199, EC 5.3.1.9). Catalysed by glucose-6-phosphate isomerase: pgi (BSQ50_08580).
(10) alpha-D-Glucose 6-phosphate <=> beta-D-Glucose 6-phosphate (R02739, EC 5.3.1.9). Catalysed by glucose-6-phosphate isomerase: pgi.

## Reaction sequence 3 (genes listed for only part of it)
(1) D-Ribulose 5-phosphate + Formaldehyde <=> D-arabino-Hex-3-ulose 6-phosphate. Reaction R05338. No gene is listed for this step.
(2) D-arabino-Hex-3-ulose 6-phosphate <=> D-Fructose 6-phosphate. Reaction R05339. No gene is listed for this step.
(3) D-Fructose 6-phosphate => D-Fructose 1,6-bisphosphate. ATP + D-Fructose 6-phosphate <=> ADP + D-Fructose 1,6-bisphosphate (R00756, EC 2.7.1.11). Catalysed by 6-phosphofructokinase 1: BSQ50_06330.
(4) D-Fructose 1,6-bisphosphate <=> D-Glyceraldehyde 3-phosphate. D-Fructose 1,6-bisphosphate <=> Glycerone phosphate + D-Glyceraldehyde 3-phosphate (R01068, EC 4.1.2.13). Catalysed by fructose-bisphosphate aldolase, class II: BSQ50_04840, BSQ50_07790.

## Further reactions
- 2-Dehydro-3-deoxy-6-phospho-D-gluconate <=> D-Glyceraldehyde 3-phosphate + Pyruvate (R05605, EC 4.1.2.14). Catalysed by 2-dehydro-3-deoxyphosphogluconate aldolase / (4S)-4-hydroxy-2-oxoglutarate aldolase: BSQ50_09475, BSQ50_09510, BSQ50_09550.
- D-Ribose 5-phosphate <=> 5-Phospho-alpha-D-ribose 1-diphosphate. ATP + D-Ribose 5-phosphate <=> AMP + 5-Phospho-alpha-D-ribose 1-diphosphate (R01049, EC 2.7.6.1). Catalysed by ribose-phosphate pyrophosphokinase: BSQ50_00725, BSQ50_01800.
- 2-Dehydro-3-deoxy-D-gluconate => 2-Dehydro-3-deoxy-6-phospho-D-gluconate. ATP + 2-Dehydro-3-deoxy-D-gluconate <=> ADP + 2-Dehydro-3-deoxy-6-phospho-D-gluconate (R01541, EC 2.7.1.45). Catalysed by 2-dehydro-3-deoxygluconokinase: BSQ50_09440, BSQ50_09480, BSQ50_09485, BSQ50_09515, BSQ50_09525.
- D-Xylulose 5-phosphate => D-Glyceraldehyde 3-phosphate. D-Xylulose 5-phosphate + Orthophosphate <=> Acetyl phosphate + D-Glyceraldehyde 3-phosphate + H2O (R01621, EC 4.1.2.9). Catalysed by xylulose-5-phosphate/fructose-6-phosphate phosphoketolase: BSQ50_09315.
- D-Fructose 1,6-bisphosphate => D-Fructose 6-phosphate. D-Fructose 1,6-bisphosphate + H2O <=> D-Fructose 6-phosphate + Orthophosphate (R00762, EC 3.1.3.11). Catalysed by fructose-1,6-bisphosphatase III: BSQ50_09170.
- alpha-D-Glucose 6-phosphate <=> beta-D-Fructose 6-phosphate (R02740, EC 5.3.1.9). Catalysed by glucose-6-phosphate isomerase: pgi.
- D-Gluconic acid => 6-Phospho-D-gluconate. ATP + D-Gluconic acid <=> ADP + 6-Phospho-D-gluconate (R01737, EC 2.7.1.12). Catalysed by gluconokinase: BSQ50_10380.
- D-Ribose <=> D-Ribose 5-phosphate. ATP + D-Ribose <=> ADP + D-Ribose 5-phosphate (R01051, EC 2.7.1.15). Catalysed by ribokinase: BSQ50_10085.
- alpha-D-Ribose 1-phosphate <=> D-Ribose 5-phosphate (R01057, EC 5.4.2.2). Catalysed by phosphoglucomutase: BSQ50_02555.
- Deoxyribose <=> 2-Deoxy-D-ribose 5-phosphate. 2-Deoxy-D-ribose 5-phosphate + ADP <=> Deoxyribose + ATP (R02750, EC 2.7.1.15). Catalysed by ribokinase: BSQ50_10085.

This pathway is Pentose phosphate pathway - Liquorilactobacillus nagelii.
KEGG pathway lng00030
Class: Metabolism > Carbohydrate metabolism

The pentose phosphate pathway is a process of glucose turnover that produces NADPH as reducing equivalents and pentoses as essential parts of nucleotides. There are two different phases in the pathway. One is irreversible oxidative phase in which glucose-6P is converted to ribulose-5P by oxidative decarboxylation, and NADPH is generated. The other is reversible non-oxidative phase in which phosphorylated sugars are interconverted to generate xylulose-5P, ribulose-5P, and ribose-5P. Phosphoribosyl pyrophosphate (PRPP) formed from ribose-5P is an activated compound used in the biosynthesis of histidine and purine/pyrimidine nucleotides. This pathway map also shows the Entner-Doudoroff pathway where 6-P-gluconate is dehydrated and then cleaved into pyruvate and glyceraldehyde-3P.

## Modules complete in this genome
- Glucuronate degradation, glucuronate => pyruvate + glyceraldehyde-3P (M00061)
- PRPP biosynthesis, ribose-5P => PRPP (M00005)
- Pentose phosphate pathway, oxidative phase, glucose-6P => ribulose-5P (M00006)
- Galacturonate degradation, bacteria, galacturonate => pyruvate + glyceraldehyde-3P (M00631)
